Organism: Phaeobacter gallaeciensis. Proteins placed by automatic annotation (unreviewed entries).

Sub-pathway: glycolate from 2-phosphoglycolate
Step 1 of 1: phosphoglycolate phosphatase (EC 3.1.3.18). Genes: JL2886_00369 (A0A1B0ZM93)
  2-phosphoglycolate + H2O = glycolate + phosphate [RHEA:14369]

Pathway: glycolate biosynthesis (organic acid metabolism) in Phaeobacter gallaeciensis.
